L-cysteine biosynthesis in Streptococcus intermedius B196

Class: Amino-acid biosynthesis. Proteins placed by automatic annotation (unreviewed entries).

Sub-pathway: L-cysteine from L-serine
Step 1 of 2: serine O-acetyltransferase (EC 2.3.1.30). Genes: cysE (SIR_1584, T1ZG80)
  L-serine + acetyl-CoA = O-acetyl-L-serine + CoA [RHEA:24560]
Step 2 of 2: cysteine synthase (EC 2.5.1.47). Genes: cysK (SIR_1271, T1ZFZ0)
  O-acetyl-L-serine + hydrogen sulfide = L-cysteine + acetate [RHEA:14829]
